Dimethylallyl diphosphate biosynthesis in Chelatococcus composti

Class: Isoprenoid biosynthesis. Proteins placed by automatic annotation (unreviewed entries).

Sub-pathway: dimethylallyl diphosphate from (2E)-4-hydroxy-3-methylbutenyl diphosphate
Step 1 of 1: 4-hydroxy-3-methylbut-2-enyl diphosphate reductase (EC 1.17.7.4). Genes: ispH (HNQ73_002180, A0A841K8W7)
  dimethylallyl diphosphate + 2 oxidized [2Fe-2S]-[ferredoxin] + H2O = (2E)-4-hydroxy-3-methylbut-2-enyl diphosphate + 2 reduced [2Fe-2S]-[ferredoxin] + 2 H(+) [RHEA:24825]
  isopentenyl diphosphate + 2 oxidized [2Fe-2S]-[ferredoxin] + H2O = (2E)-4-hydroxy-3-methylbut-2-enyl diphosphate + 2 reduced [2Fe-2S]-[ferredoxin] + 2 H(+) [RHEA:24488]
